FAD biosynthesis in Paenibacillus protaetiae

Class: Cofactor biosynthesis. Proteins placed by automatic annotation (unreviewed entries).

Sub-pathway: FAD from FMN
Step 1 of 1: FAD synthase (EC 2.7.7.2); riboflavin kinase (EC 2.7.1.26). Genes: ET464_03825 (A0A4P6F5G1)
  FMN + ATP + H(+) = FAD + diphosphate [RHEA:17237]
  riboflavin + ATP = FMN + ADP + H(+) [RHEA:14357]
